A KEGG organism pathway
Organism: Candidatus Borrelia mahuryensis (Prokaryotes > Bacteria > Spirochaetota > Borrelia)
Derived from the reference map by orthology, which does not show that the pathway is active here.
Only part of this genome's gene assignments is listed here.

Reactions
- L-Methionine => S-Adenosyl-L-methionine. Orthophosphate + Diphosphate + S-Adenosyl-L-methionine <=> ATP + L-Methionine + H2O (R00177, EC 2.5.1.6). Catalysed by S-adenosylmethionine synthetase: metK (F0310_01820).
- 5'-Methylthioadenosine => S-Methyl-5-thio-D-ribose 1-phosphate. 5'-Methylthioadenosine + Orthophosphate <=> Adenine + S-Methyl-5-thio-D-ribose 1-phosphate (R01402, EC 2.4.2.28). Catalysed by purine-nucleoside/S-methyl-5'-thioadenosine phosphorylase / adenosine deaminase: pgeF (F0310_02315).

Name of this pathway: Cysteine and methionine metabolism - Candidatus Borrelia mahuryensis
KEGG pathway borr00270
Class: Metabolism > Amino acid metabolism
